MapMan bin: Protein biosynthesis > ribosome biogenesis > large ribosomal subunit (LSU) > LSU proteome > component RPL29
Species: Brassica oleracea
Database: MapMan bin assignment (PLAZA 5.0)
Identifier: 17.1.2.1.30
Parent bin: Protein biosynthesis > ribosome biogenesis > large ribosomal subunit (LSU) > LSU proteome

Genes assigned to this bin (3):
- BolC5t34711H
- BolC3t16510H
- BolC1t05591H
